Gut microbiome atlas model msp_1656: Primary bile acid biosynthesis
Organism: unclassified Lachnospiraceae (metagenomic species pangenome msp_1656)
4 reactions.
The model file names no subsystems; reactions are grouped by the subsystem or pathway that their identifiers have in BiGG, VMH, KEGG or MetaCyc, so a group may be only a fragment of its pathway.

- NADH + H+ + 7alpha-Hydroxy-5beta-cholestan-3-one => NAD + 5beta-Cholestane-3alpha,7alpha-diol in the cytosol. 3alpha,7alpha-Dihydroxy-5beta-cholestane:NAD+ oxidoreductase (EC 1.1.1.50, 1.1.1.53), no gene assigned.
- NADPH + H+ + 7alpha-Hydroxy-5beta-cholestan-3-one => NADP + 5beta-Cholestane-3alpha,7alpha-diol in the cytosol. 3alpha,7alpha-Dihydroxy-5beta-cholestane:NADP+ oxidoreductase (EC 1.1.1.50, 1.1.1.53), no gene assigned.
- NADH + H+ + 7alpha,12alpha-Dihydroxy-5beta-cholestan-3-one => NAD + 3alpha,7alpha,12alpha-Trihydroxycoprostane in the cytosol. 3alpha,7alpha,12alpha-Trihydroxy-5beta-cholestane:NAD+ (EC 1.1.1.50, 1.1.1.53), no gene assigned.
- NADPH + H+ + 7alpha,12alpha-Dihydroxy-5beta-cholestan-3-one => NADP + 3alpha,7alpha,12alpha-Trihydroxycoprostane in the cytosol. 3alpha,7alpha,12alpha-Trihydroxy-5beta-cholestane:NADP+ (EC 1.1.1.50, 1.1.1.53), no gene assigned.